# Vesicle trafficking > endocytic trafficking > ESCRT-mediated sorting > ESCRT-I complex > component VPS23

Organism: Ananas comosus
Source: MapMan bin assignment (PLAZA 5.0)

Genes assigned to this bin (1):
- LOC109727618 (protein ELC-like)

Identifier: 22.4.1.1.1
Parent bin: Vesicle trafficking > endocytic trafficking > ESCRT-mediated sorting > ESCRT-I complex
